Siroheme biosynthesis in Anaerosolibacter carboniphilus

Class: Porphyrin-containing compound metabolism. Proteins placed by automatic annotation (unreviewed entries).

Sub-pathway: sirohydrochlorin from precorrin-2
Step 1 of 1: precorrin-2 dehydrogenase (EC 1.3.1.76). Genes: HNQ80_000674 (A0A841KMU6)
  precorrin-2 + NAD(+) = sirohydrochlorin + NADH + 2 H(+) [RHEA:15613]
